L-cysteine biosynthesis in Helicobacter pullorum MIT 98-5489

Class: Amino-acid biosynthesis. Proteins placed by automatic annotation (unreviewed entries).

Sub-pathway: L-cysteine from L-serine
Step 2 of 2: cysteine synthase (EC 2.5.1.47). Genes: cysK (HPMG_00497, C5EXM9)
  O-acetyl-L-serine + hydrogen sulfide = L-cysteine + acetate [RHEA:14829]
